Cell wall organisation > hemicellulose > arabinogalactan > biosynthesis
Beta vulgaris, MapMan bin assignment (PLAZA 5.0)

Identifier: 21.2.5.1
Parent bin: Cell wall organisation > hemicellulose > arabinogalactan
Child terms with annotated genes: Cell wall organisation > hemicellulose > arabinogalactan > biosynthesis > beta-1,3-galactosyltransferase (7); Cell wall organisation > hemicellulose > arabinogalactan > biosynthesis > beta-1,6-galactosyltransferase (1); Cell wall organisation > hemicellulose > arabinogalactan > biosynthesis > beta-1,6-glucuronosyltransferase (2); Cell wall organisation > hemicellulose > arabinogalactan > biosynthesis > beta-1,3-arabinofuranosyltransferase (RAY) (1)

Cell wall organisation > hemicellulose > arabinogalactan > biosynthesis > beta-1,3-galactosyltransferase (7):
EL10Ac5g12397, EL10Ac1g00044, EL10Ac2g03882, EL10Ac1g01298, EL10Ac4g08300, EL10Ac8g20064, EL10Ac4g07796

Cell wall organisation > hemicellulose > arabinogalactan > biosynthesis > beta-1,6-galactosyltransferase (1):
EL10Ac7g15808

Cell wall organisation > hemicellulose > arabinogalactan > biosynthesis > beta-1,6-glucuronosyltransferase (2):
EL10Ac2g02921, EL10Ac7g17314

Cell wall organisation > hemicellulose > arabinogalactan > biosynthesis > beta-1,3-arabinofuranosyltransferase (RAY) (1):
EL10Ac6g13809
